K4B3V0
Organism: Solanum lycopersicum

Ligands in cell-cell communication lists:
1. K4C1Q6: listed by PlantPhoneDB; from orthologs
2. LeEXP2: listed by PlantPhoneDB; from orthologs